MapMan bin: RNA biosynthesis > organelle machinery > RNA polymerase activities > plastid-encoded RNA polymerase (PEP) complex > regulatory co-factor components > component TAC18
Species: Oryza sativa ssp. indica
Database: MapMan bin assignment (PLAZA 5.0)
Identifier: 15.6.1.2.3.8
Parent bin: RNA biosynthesis > organelle machinery > RNA polymerase activities > plastid-encoded RNA polymerase (PEP) complex > regulatory co-factor components

Genes assigned to this bin (1):
- OsR498G0204898400.01
